UMP biosynthesis via de novo pathway in Bipolaris victoriae FI3

Class: Pyrimidine metabolism. Proteins placed by automatic annotation (unreviewed entries).

Sub-pathway: (S)-dihydroorotate from bicarbonate
Step 2 of 3: aspartate carbamoyltransferase (EC 2.1.3.2); carbamoyl-phosphate synthase (glutamine-hydrolyzing) (EC 6.3.5.5); carbamoyl-phosphate synthase (ammonia) (EC 6.3.4.16); glutaminase (EC 3.5.1.2). Genes: COCVIDRAFT_83092 (W7FBJ1)
  carbamoyl phosphate + L-aspartate = N-carbamoyl-L-aspartate + phosphate + H(+) [RHEA:20013]
  hydrogencarbonate + L-glutamine + 2 ATP + H2O = carbamoyl phosphate + L-glutamate + 2 ADP + phosphate + 2 H(+) [RHEA:18633]
  hydrogencarbonate + NH4(+) + 2 ATP = carbamoyl phosphate + 2 ADP + phosphate + 2 H(+) [RHEA:18029]
  L-glutamine + H2O = L-glutamate + NH4(+) [RHEA:15889]

Sub-pathway: orotate from (S)-dihydroorotate (quinone route)
Step 1 of 1: dihydroorotate dehydrogenase (quinone) (EC 1.3.5.2). Genes: COCVIDRAFT_92855 (W7EUB4)
  (S)-dihydroorotate + a quinone = orotate + a quinol [RHEA:30187]

Sub-pathway: UMP from orotate
Step 1 of 2: orotate phosphoribosyltransferase (EC 2.4.2.10). Genes: COCVIDRAFT_40857 (W7E5S7)
  orotidine 5'-phosphate + diphosphate = orotate + 5-phospho-alpha-D-ribose 1-diphosphate [RHEA:10380]
Step 2 of 2: orotidine-5'-phosphate decarboxylase (EC 4.1.1.23). Genes: COCVIDRAFT_35786 (W7EQS2)
  orotidine 5'-phosphate + H(+) = UMP + CO2 [RHEA:11596]

Not placed at a step:
Other members. Genes: COCVIDRAFT_94231 (W7EYD4)
